Organism: Phyllostachys edulis
Source: MapMan bin assignment (PLAZA 5.0)

Genes assigned to this bin (5):
PH02Gene24367, PH02Gene23833, PH02Gene03109, PH02Gene04933, PH02Gene19243

MapMan bin: Protein modification > phosphorylation > protein aspartate phosphatase superfamily > FCP phosphatase families > subcluster E phosphatase
Identifier: 18.4.26.1.3
Parent bin: Protein modification > phosphorylation > protein aspartate phosphatase superfamily > FCP phosphatase families
